Pathway: Fatty acid biosynthesis - Coxiella-like endosymbiont of Amblyomma americanum
KEGG pathway ceq00061
Organism: Coxiella-like endosymbiont of Amblyomma americanum (Prokaryotes > Bacteria > other Gammaproteobacteria > unclassified Coxiellaceae)
Projected from a reference pathway through KEGG orthologs, so not all of it need apply to this organism.
Only part of this genome's gene assignments is listed here.
Class: Metabolism > Lipid metabolism

Fatty acid biosynthesis, elongation (module M00083, complete in this genome)
1) Acetyl-[acyl-carrier protein] + Malonyl-[acyl-carrier protein] => Acetoacetyl-[acp]. Acetyl-[acyl-carrier protein] + Malonyl-[acyl-carrier protein] <=> Acetoacetyl-[acp] + CO2 + Acyl-carrier protein (R04355, EC 2.3.1.179). Catalysed by 3-oxoacyl-[acyl-carrier-protein] synthase II: B1F76_02945.
2) Acetoacetyl-[acp] <=> (3R)-3-Hydroxybutanoyl-[acyl-carrier protein]. (3R)-3-Hydroxybutanoyl-[acyl-carrier protein] + NADP+ <=> Acetoacetyl-[acp] + NADPH + H+ (R04533, EC 1.1.1.100). Catalysed by 3-oxoacyl-[acyl-carrier protein] reductase: fabG (B1F76_02935).
3) (3R)-3-Hydroxybutanoyl-[acyl-carrier protein] <=> But-2-enoyl-[acyl-carrier protein]. Reaction R04428.
4) But-2-enoyl-[acyl-carrier protein] <=> Butyryl-[acp]. Butyryl-[acp] + NAD+ <=> But-2-enoyl-[acyl-carrier protein] + NADH + H+ (R04429, EC 1.3.1.9). Catalysed by enoyl-[acyl-carrier protein] reductase / trans-2-enoyl-CoA reductase (NAD+): B1F76_01740.
5) Butyryl-[acp] + Malonyl-[acyl-carrier protein] => 3-Oxohexanoyl-[acp]. Butyryl-[acp] + Malonyl-[acyl-carrier protein] <=> 3-Oxohexanoyl-[acp] + CO2 + Acyl-carrier protein (R04952, EC 2.3.1.179). Catalysed by 3-oxoacyl-[acyl-carrier-protein] synthase II: B1F76_02945.
6) 3-Oxohexanoyl-[acp] <=> (3R)-3-Hydroxyhexanoyl-[acyl-carrier protein]. (3R)-3-Hydroxyhexanoyl-[acyl-carrier protein] + NADP+ <=> 3-Oxohexanoyl-[acp] + NADPH + H+ (R04953, EC 1.1.1.100). Catalysed by 3-oxoacyl-[acyl-carrier protein] reductase: fabG.
7) (3R)-3-Hydroxyhexanoyl-[acyl-carrier protein] <=> trans-Hex-2-enoyl-[acp]. Reaction R04954.
8) trans-Hex-2-enoyl-[acp] <=> Hexanoyl-[acp]. Hexanoyl-[acp] + NAD+ <=> trans-Hex-2-enoyl-[acp] + NADH + H+ (R04955, EC 1.3.1.9). Catalysed by enoyl-[acyl-carrier protein] reductase / trans-2-enoyl-CoA reductase (NAD+): B1F76_01740.
9) Hexanoyl-[acp] + Malonyl-[acyl-carrier protein] => 3-Oxooctanoyl-[acp]. Hexanoyl-[acp] + Malonyl-[acyl-carrier protein] <=> 3-Oxooctanoyl-[acp] + CO2 + Acyl-carrier protein (R04957, EC 2.3.1.179). Catalysed by 3-oxoacyl-[acyl-carrier-protein] synthase II: B1F76_02945.
10) 3-Oxooctanoyl-[acp] <=> (3R)-3-Hydroxyoctanoyl-[acyl-carrier protein]. (3R)-3-Hydroxyoctanoyl-[acyl-carrier protein] + NADP+ <=> 3-Oxooctanoyl-[acp] + NADPH + H+ (R04536, EC 1.1.1.100). Catalysed by 3-oxoacyl-[acyl-carrier protein] reductase: fabG.
11) (3R)-3-Hydroxyoctanoyl-[acyl-carrier protein] <=> trans-Oct-2-enoyl-[acp]. Reaction R04537.
12) trans-Oct-2-enoyl-[acp] <=> Octanoyl-[acp]. Octanoyl-[acp] + NAD+ <=> trans-Oct-2-enoyl-[acp] + NADH + H+ (R04958, EC 1.3.1.9). Catalysed by enoyl-[acyl-carrier protein] reductase / trans-2-enoyl-CoA reductase (NAD+): B1F76_01740.
13) Octanoyl-[acp] + Malonyl-[acyl-carrier protein] => 3-Oxodecanoyl-[acp]. Octanoyl-[acp] + Malonyl-[acyl-carrier protein] <=> 3-Oxodecanoyl-[acp] + CO2 + Acyl-carrier protein (R04960, EC 2.3.1.179). Catalysed by 3-oxoacyl-[acyl-carrier-protein] synthase II: B1F76_02945.
14) 3-Oxodecanoyl-[acp] <=> (3R)-3-Hydroxydecanoyl-[acyl-carrier protein]. (3R)-3-Hydroxydecanoyl-[acyl-carrier protein] + NADP+ <=> 3-Oxodecanoyl-[acp] + NADPH (R04534, EC 1.1.1.100). Catalysed by 3-oxoacyl-[acyl-carrier protein] reductase: fabG.
15) (3R)-3-Hydroxydecanoyl-[acyl-carrier protein] <=> trans-Dec-2-enoyl-[acp]. Reaction R04535.
16) trans-Dec-2-enoyl-[acp] <=> Decanoyl-[acp]. Decanoyl-[acp] + NAD+ <=> trans-Dec-2-enoyl-[acp] + NADH + H+ (R04961, EC 1.3.1.9). Catalysed by enoyl-[acyl-carrier protein] reductase / trans-2-enoyl-CoA reductase (NAD+): B1F76_01740.
17) Decanoyl-[acp] + Malonyl-[acyl-carrier protein] => 3-Oxododecanoyl-[acp]. Decanoyl-[acp] + Malonyl-[acyl-carrier protein] <=> 3-Oxododecanoyl-[acp] + CO2 + Acyl-carrier protein (R04963, EC 2.3.1.179). Catalysed by 3-oxoacyl-[acyl-carrier-protein] synthase II: B1F76_02945.
18) 3-Oxododecanoyl-[acp] <=> (3R)-3-Hydroxydodecanoyl-[acyl-carrier protein]. (3R)-3-Hydroxydodecanoyl-[acyl-carrier protein] + NADP+ <=> 3-Oxododecanoyl-[acp] + NADPH + H+ (R04964, EC 1.1.1.100). Catalysed by 3-oxoacyl-[acyl-carrier protein] reductase: fabG.
19) (3R)-3-Hydroxydodecanoyl-[acyl-carrier protein] <=> trans-Dodec-2-enoyl-[acp]. Reaction R04965.
20) trans-Dodec-2-enoyl-[acp] <=> Dodecanoyl-[acyl-carrier protein]. Dodecanoyl-[acyl-carrier protein] + NAD+ <=> trans-Dodec-2-enoyl-[acp] + NADH + H+ (R04724, EC 1.3.1.9). Catalysed by enoyl-[acyl-carrier protein] reductase / trans-2-enoyl-CoA reductase (NAD+): B1F76_01740.
21) Dodecanoyl-[acyl-carrier protein] + Malonyl-[acyl-carrier protein] => 3-Oxotetradecanoyl-[acp]. Dodecanoyl-[acyl-carrier protein] + Malonyl-[acyl-carrier protein] <=> 3-Oxotetradecanoyl-[acp] + CO2 + Acyl-carrier protein (R04726, EC 2.3.1.179). Catalysed by 3-oxoacyl-[acyl-carrier-protein] synthase II: B1F76_02945.
22) 3-Oxotetradecanoyl-[acp] <=> (3R)-3-Hydroxytetradecanoyl-[acyl-carrier protein]. (3R)-3-Hydroxytetradecanoyl-[acyl-carrier protein] + NADP+ <=> 3-Oxotetradecanoyl-[acp] + NADPH + H+ (R04566, EC 1.1.1.100). Catalysed by 3-oxoacyl-[acyl-carrier protein] reductase: fabG.
23) (3R)-3-Hydroxytetradecanoyl-[acyl-carrier protein] <=> trans-Tetradec-2-enoyl-[acp]. Reaction R04568.
24) trans-Tetradec-2-enoyl-[acp] <=> Tetradecanoyl-[acp]. Tetradecanoyl-[acp] + NAD+ <=> trans-Tetradec-2-enoyl-[acp] + NADH + H+ (R04966, EC 1.3.1.9). Catalysed by enoyl-[acyl-carrier protein] reductase / trans-2-enoyl-CoA reductase (NAD+): B1F76_01740.
25) Tetradecanoyl-[acp] + Malonyl-[acyl-carrier protein] => 3-Oxohexadecanoyl-[acp]. Tetradecanoyl-[acp] + Malonyl-[acyl-carrier protein] <=> 3-Oxohexadecanoyl-[acp] + CO2 + Acyl-carrier protein (R04968, EC 2.3.1.179). Catalysed by 3-oxoacyl-[acyl-carrier-protein] synthase II: B1F76_02945.
26) 3-Oxohexadecanoyl-[acp] <=> (3R)-3-Hydroxypalmitoyl-[acyl-carrier protein]. (3R)-3-Hydroxypalmitoyl-[acyl-carrier protein] + NADP+ <=> 3-Oxohexadecanoyl-[acp] + NADPH + H+ (R04543, EC 1.1.1.100). Catalysed by 3-oxoacyl-[acyl-carrier protein] reductase: fabG.
27) (3R)-3-Hydroxypalmitoyl-[acyl-carrier protein] <=> trans-Hexadec-2-enoyl-[acp]. Reaction R04544.
28) trans-Hexadec-2-enoyl-[acp] <=> Hexadecanoyl-[acp]. Hexadecanoyl-[acp] + NAD+ <=> trans-Hexadec-2-enoyl-[acp] + NADH + H+ (R04969, EC 1.3.1.9). Catalysed by enoyl-[acyl-carrier protein] reductase / trans-2-enoyl-CoA reductase (NAD+): B1F76_01740.

Further reactions
  Acetyl-CoA <=> Malonyl-CoA. ATP + Acetyl-CoA + HCO3- <=> ADP + Orthophosphate + Malonyl-CoA (R00742, EC 6.4.1.2). Catalysed by acetyl-CoA carboxylase, biotin carboxylase subunit: B1F76_00355.
  Acyl-[acyl-carrier protein] + Malonyl-[acyl-carrier protein] => 3-Oxoacyl-[acyl-carrier protein]. Acyl-[acyl-carrier protein] + Malonyl-[acyl-carrier protein] <=> 3-Oxoacyl-[acyl-carrier protein] + CO2 + Acyl-carrier protein (R02768, EC 2.3.1.179). Catalysed by 3-oxoacyl-[acyl-carrier-protein] synthase II: B1F76_02945.
  3-Oxoacyl-[acyl-carrier protein] <=> (3R)-3-Hydroxyacyl-[acyl-carrier protein]. (3R)-3-Hydroxyacyl-[acyl-carrier protein] + NADP+ <=> 3-Oxoacyl-[acyl-carrier protein] + NADPH + H+ (R02767, EC 1.1.1.100). Catalysed by 3-oxoacyl-[acyl-carrier protein] reductase: fabG.
  trans-2,3-Dehydroacyl-[acyl-carrier protein] <=> Acyl-[acyl-carrier protein]. Acyl-[acyl-carrier protein] + NAD+ <=> trans-2,3-Dehydroacyl-[acyl-carrier protein] + NADH + H+ (R01403, EC 1.3.1.9). Catalysed by enoyl-[acyl-carrier protein] reductase / trans-2-enoyl-CoA reductase (NAD+): B1F76_01740.
  Hexadecanoyl-[acp] + Malonyl-[acyl-carrier protein] => 3-Oxostearoyl-[acp]. Hexadecanoyl-[acp] + Malonyl-[acyl-carrier protein] <=> 3-Oxostearoyl-[acp] + Acyl-carrier protein + CO2 (R07762, EC 2.3.1.179). Catalysed by 3-oxoacyl-[acyl-carrier-protein] synthase II: B1F76_02945.
  3-Oxostearoyl-[acp] <=> (3R)-3-Hydroxyoctadecanoyl-[acyl-carrier protein]. 3-Oxostearoyl-[acp] + NADPH + H+ <=> (3R)-3-Hydroxyoctadecanoyl-[acyl-carrier protein] + NADP+ (R07763, EC 1.1.1.100). Catalysed by 3-oxoacyl-[acyl-carrier protein] reductase: fabG.

Modules complete in this genome
  Fatty acid biosynthesis, elongation (M00083)
